Pathway: Mycolic acid biosynthesis - Mycolicibacterium fortuitum
KEGG pathway mft00074
Organism: Mycolicibacterium fortuitum (Prokaryotes > Bacteria > Actinomycetota > Mycolicibacterium)
Derived from the reference map by orthology, which does not show that the pathway is active here.
Class: Metabolism > Lipid metabolism

Mycolic acids are alpha-alkyl, beta-hydroxy long-chain fatty acids, which are essential components of the cell walls of mycobacteria and related bacteria such as Nocardia and Rhodococcus. The structures of mycolic acids are composed of a meromycolic chain and an alpha-branch. Functional groups and carbon chain lengths vary depending on the genus, species and strain levels of bacteria. Corynebacteria also synthesize mycolic acids, called corynomycolic acids, which are shorter and less modified than mycobacterial mycolic acids. In mycobacteria, the biosynthetic pathway starts with de novo synthesis and elongation of fatty acids by FAS I and FAS II, respectively. FAS II products undergo further elongation, desaturation and modification to produce meromycolic acids, while carboxylation of very-long-chain acyl-CoA further elongated by FAS I yields carboxyacyl-CoA (alpha-branch). Mycolic beta-ketoester formed by condensation of the activated meromycolic chain and the carboxylated acyl chain, upon reduction, leads to the mature mycolate, TMM (trehalose monomycolate). Mycolyltransferase (Ag85) then catalyzes the transfer of a mycolate from TMM to the cell wall arabinogalactan and to other TMMs to form mAGP and TDM (trehalose dimycolate), respectively.

## Mycolic acid biosynthesis, meromycolic acid + alpha-carboxyacyl-CoA + trehalose => TMM => TDM/mAGP/GMM (module M00887, complete in this genome)
1) Very-long-chain acyl-CoA => Very-long-chain alpha-carboxyacyl-CoA. ATP + Very-long-chain acyl-CoA + HCO3- <=> ADP + Orthophosphate + Very-long-chain alpha-carboxyacyl-CoA (R13256, EC 6.4.1.-). Catalysed by acetyl-CoA/propionyl-CoA/long-chain acyl-CoA carboxylase, biotin carboxylase, biotin carboxyl carrier protein: XA26_18360; long-chain acyl-CoA carboxylase carboxyl transferase subunit: XA26_57840; propionyl-CoA/long-chain acyl-CoA carboxylase carboxyl transferase subunit: XA26_18450; acyl-CoA carboxylase epsilon subunit: XA26_18440.
2) New starting compound: Meromycolic acid => Meromycoloyl-[acp Pks13]. ATP + Meromycolic acid + Acyl-carrier protein <=> AMP + Diphosphate + Meromycoloyl-[acp Pks13] (R13274, EC 6.2.1.-). Catalysed by fatty acyl-AMP ligase FadD32: XA26_57860.
3) Meromycoloyl-[acp Pks13] + Very-long-chain alpha-carboxyacyl-CoA + alpha,alpha-Trehalose => Trehalose mycolic-beta-ketoester. Meromycoloyl-[acp] + Very-long-chain alpha-carboxyacyl-CoA + alpha,alpha-Trehalose <=> Trehalose mycolic-beta-ketoester + CoA + CO2 + Acyl-carrier protein (R13275). Catalysed by polyketide synthase 13: XA26_57850.
4) Trehalose mycolic-beta-ketoester => Trehalose monomycolate. Trehalose monomycolate + NADP+ <=> Trehalose mycolic-beta-ketoester + NADPH + H+ (R13276). Catalysed by mycolic acid reductase: XA26_41280.
5) Trehalose monomycolate => Trehalose dimycolate. 2 Trehalose monomycolate <=> alpha,alpha-Trehalose + Trehalose dimycolate (R13277, EC 2.3.1.122). Catalysed by diacylglycerol O-acyltransferase / trehalose O-mycolyltransferase / mycolyltransferase Ag85: XA26_20780, XA26_33440, XA26_51390, XA26_57900, XA26_59590.
6) From the product of step 4: Trehalose monomycolate => mAGP. Trehalose monomycolate + AGP <=> alpha,alpha-Trehalose + mAGP (R13278, EC 2.3.1.-). Catalysed by diacylglycerol O-acyltransferase / trehalose O-mycolyltransferase / mycolyltransferase Ag85: XA26_20780, XA26_33440, XA26_51390, XA26_57900, XA26_59590.
7) From the product of step 4: Trehalose monomycolate + D-Glucose => Glucose monomycolate. Trehalose monomycolate + D-Glucose <=> alpha,alpha-Trehalose + Glucose monomycolate (R13280, EC 2.3.1.-). Catalysed by diacylglycerol O-acyltransferase / trehalose O-mycolyltransferase / mycolyltransferase Ag85: XA26_20780, XA26_33440, XA26_51390, XA26_57900, XA26_59590.

## Meromycolic acid biosynthesis, initiation and elongation FAS II (KasA and KasB) (module M00886, partly present)
1) Acetyl-CoA => Malonyl-CoA. ATP + Acetyl-CoA + HCO3- <=> ADP + Orthophosphate + Malonyl-CoA (R00742, EC 6.4.1.2). Catalysed by acetyl-CoA/propionyl-CoA/long-chain acyl-CoA carboxylase, biotin carboxylase, biotin carboxyl carrier protein: XA26_18360; acetyl-CoA/propionyl-CoA carboxylase carboxyl transferase subunit: XA26_37950.
2) Malonyl-CoA + Acyl-carrier protein => Malonyl-[acyl-carrier protein]. Malonyl-CoA + Acyl-carrier protein <=> CoA + Malonyl-[acyl-carrier protein] (R01626, EC 2.3.1.39, 2.3.1.-). Catalysed by [acyl-carrier-protein] S-malonyltransferase: XA26_13860, XA26_37910; fatty acid synthase, bacteria type: XA26_41460.
3) Long-chain acyl-CoA + Malonyl-[acyl-carrier protein] => Long-chain 3-oxoacyl-[acyl-carrier protein]. Reaction R13257. No gene is listed for this step.
4) From the product of step 2: Long-chain acyl-[acyl-carrier protein] + Malonyl-[acyl-carrier protein] => Long-chain 3-oxoacyl-[acyl-carrier protein]. Long-chain acyl-[acyl-carrier protein] + Malonyl-[acyl-carrier protein] <=> Long-chain 3-oxoacyl-[acyl-carrier protein] + CO2 + Acyl-carrier protein (R13258, EC 2.3.1.293). Catalysed by meromycolic acid 3-oxoacyl-[acyl-carrier protein] synthase I: XA26_37930.
5) Long-chain 3-oxoacyl-[acyl-carrier protein] => Long-chain (3R)-3-hydroxyacyl-[acyl-carrier protein]. Long-chain (3R)-3-hydroxyacyl-[acyl-carrier protein] + NADP+ <=> Long-chain 3-oxoacyl-[acyl-carrier protein] + NADPH + H+ (R13259, EC 1.1.1.-). Catalysed by meromycolic acid 3-oxoacyl-[acyl-carrier protein] reductase: XA26_29590.
6) Long-chain (3R)-3-hydroxyacyl-[acyl-carrier protein] => Long-chain trans-2-enoyl-[acyl-carrier protein]. Long-chain (3R)-3-hydroxyacyl-[acyl-carrier protein] <=> Long-chain trans-2-enoyl-[acyl-carrier protein] + H2O (R13260, EC 4.2.1.-). Catalysed by meromycolic acid (3R)-3-hydroxyacyl-[acyl-carrier protein] dehydratase HadA: XA26_13630; meromycolic acid (3R)-3-hydroxyacyl-[acyl-carrier protein] dehydratase HadB: XA26_13640; meromycolic acid (3R)-3-hydroxyacyl-[acyl-carrier protein] dehydratase HadAB: XA26_60360.
7) Long-chain trans-2-enoyl-[acyl-carrier protein] => Long-chain acyl-[acyl-carrier protein]. Long-chain acyl-[acyl-carrier protein] + NAD+ <=> Long-chain trans-2-enoyl-[acyl-carrier protein] + NADH + H+ (R13261, EC 1.3.1.118). Catalysed by meromycolic acid enoyl-[acyl-carrier protein] reductase: XA26_29600.
8) From the product of step 2: Very-long-chain acyl-[acyl-carrier protein] + Malonyl-[acyl-carrier protein] => Very-long-chain 3-oxoacyl-[acyl-carrier protein]. Very-long-chain acyl-[acyl-carrier protein] + Malonyl-[acyl-carrier protein] <=> Very-long-chain 3-oxoacyl-[acyl-carrier protein] + CO2 + Acyl-carrier protein (R13262, EC 2.3.1.293). Catalysed by meromycolic acid 3-oxoacyl-[acyl-carrier protein] synthase I: XA26_37930.
9) Very-long-chain 3-oxoacyl-[acyl-carrier protein] => Very-long-chain (3R)-3-hydroxyacyl-[acyl-carrier protein]. Very-long-chain (3R)-3-hydroxyacyl-[acyl-carrier protein] + NADP+ <=> Very-long-chain 3-oxoacyl-[acyl-carrier protein] + NADPH + H+ (R13263, EC 1.1.1.-). Catalysed by meromycolic acid 3-oxoacyl-[acyl-carrier protein] reductase: XA26_29590.
10) Very-long-chain (3R)-3-hydroxyacyl-[acyl-carrier protein] => Very-long-chain trans-2-enoyl-[acyl-carrier protein]. Very-long-chain (3R)-3-hydroxyacyl-[acyl-carrier protein] <=> Very-long-chain trans-2-enoyl-[acyl-carrier protein] + H2O (R13264, EC 4.2.1.-). Catalysed by meromycolic acid (3R)-3-hydroxyacyl-[acyl-carrier protein] dehydratase HadA: XA26_13630; meromycolic acid (3R)-3-hydroxyacyl-[acyl-carrier protein] dehydratase HadB: XA26_13640; meromycolic acid (3R)-3-hydroxyacyl-[acyl-carrier protein] dehydratase HadAB: XA26_60360.
11) Very-long-chain trans-2-enoyl-[acyl-carrier protein] => Very-long-chain acyl-[acyl-carrier protein]. Very-long-chain acyl-[acyl-carrier protein] + NAD+ <=> Very-long-chain trans-2-enoyl-[acyl-carrier protein] + NADH + H+ (R13265, EC 1.3.1.118). Catalysed by meromycolic acid enoyl-[acyl-carrier protein] reductase: XA26_29600.
12) From the product of step 2: Ultra-long-chain mono-unsaturated acyl-[acyl-carrier protein] + Malonyl-[acyl-carrier protein] => Ultra-long-chain mono-unsaturated 3-oxo-fatty acyl-[acyl-carrier protein]. Ultra-long-chain mono-unsaturated acyl-[acyl-carrier protein] + Malonyl-[acyl-carrier protein] <=> Ultra-long-chain mono-unsaturated 3-oxo-fatty acyl-[acyl-carrier protein] + CO2 + Acyl-carrier protein (R13266, EC 2.3.1.293). Catalysed by meromycolic acid 3-oxoacyl-[acyl-carrier protein] synthase I: XA26_37930.
13) Ultra-long-chain mono-unsaturated 3-oxo-fatty acyl-[acyl-carrier protein] => Ultra-long-chain mono-unsaturated (3R)-3-hydroxyacyl-[acyl-carrier protein]. Ultra-long-chain mono-unsaturated (3R)-3-hydroxyacyl-[acyl-carrier protein] + NADP+ <=> Ultra-long-chain mono-unsaturated 3-oxo-fatty acyl-[acyl-carrier protein] + NADPH + H+ (R13267, EC 1.1.1.-). Catalysed by meromycolic acid 3-oxoacyl-[acyl-carrier protein] reductase: XA26_29590.
14) Ultra-long-chain mono-unsaturated (3R)-3-hydroxyacyl-[acyl-carrier protein] => Ultra-long-chain mono-unsaturated trans-2-enoyl-[acyl-carrier protein]. Ultra-long-chain mono-unsaturated (3R)-3-hydroxyacyl-[acyl-carrier protein] <=> Ultra-long-chain mono-unsaturated trans-2-enoyl-[acyl-carrier protein] + H2O (R13268, EC 4.2.1.-). Catalysed by meromycolic acid (3R)-3-hydroxyacyl-[acyl-carrier protein] dehydratase HadA: XA26_13630; meromycolic acid (3R)-3-hydroxyacyl-[acyl-carrier protein] dehydratase HadB: XA26_13640; meromycolic acid (3R)-3-hydroxyacyl-[acyl-carrier protein] dehydratase HadAB: XA26_60360.
15) Ultra-long-chain mono-unsaturated trans-2-enoyl-[acyl-carrier protein] => Ultra-long-chain mono-unsaturated acyl-[acyl-carrier protein]. Ultra-long-chain mono-unsaturated acyl-[acyl-carrier protein] + NAD+ <=> Ultra-long-chain mono-unsaturated trans-2-enoyl-[acyl-carrier protein] + NADH + H+ (R13269, EC 1.3.1.118). Catalysed by meromycolic acid enoyl-[acyl-carrier protein] reductase: XA26_29600.
16) From the product of step 2: Ultra-long-chain di-unsaturated acyl-[acyl-carrier protein] + Malonyl-[acyl-carrier protein] => Ultra-long-chain di-unsaturated 3-oxo-fatty acyl-[acyl-carrier protein]. Ultra-long-chain di-unsaturated acyl-[acyl-carrier protein] + Malonyl-[acyl-carrier protein] <=> Ultra-long-chain di-unsaturated 3-oxo-fatty acyl-[acyl-carrier protein] + CO2 + Acyl-carrier protein (R13270, EC 2.3.1.294). Catalysed by meromycolic acid 3-oxoacyl-[acyl-carrier protein] synthase II: XA26_37940, XA26_50520.
17) Ultra-long-chain di-unsaturated 3-oxo-fatty acyl-[acyl-carrier protein] => Ultra-long-chain di-unsaturated (3R)-3-hydroxyacyl-[acyl-carrier protein]. Ultra-long-chain di-unsaturated (3R)-3-hydroxyacyl-[acyl-carrier protein] + NADP+ <=> Ultra-long-chain di-unsaturated 3-oxo-fatty acyl-[acyl-carrier protein] + NADPH + H+ (R13271, EC 1.1.1.-). Catalysed by meromycolic acid 3-oxoacyl-[acyl-carrier protein] reductase: XA26_29590.
18) Ultra-long-chain di-unsaturated (3R)-3-hydroxyacyl-[acyl-carrier protein] => Ultra-long-chain di-unsaturated trans-2-enoyl-[acyl-carrier protein]. Ultra-long-chain di-unsaturated (3R)-3-hydroxyacyl-[acyl-carrier protein] <=> Ultra-long-chain di-unsaturated trans-2-enoyl-[acyl-carrier protein] + H2O (R13272, EC 4.2.1.-). Catalysed by meromycolic acid (3R)-3-hydroxyacyl-[acyl-carrier protein] dehydratase HadB: XA26_13640; meromycolic acid (3R)-3-hydroxyacyl-[acyl-carrier protein] dehydratase HadC: XA26_13650; meromycolic acid (3R)-3-hydroxyacyl-[acyl-carrier protein] dehydratase HadD: hadA (XA26_52060).
19) Ultra-long-chain di-unsaturated trans-2-enoyl-[acyl-carrier protein] => Ultra-long-chain di-unsaturated acyl-[acyl-carrier protein]. Ultra-long-chain di-unsaturated acyl-[acyl-carrier protein] + NAD+ <=> Ultra-long-chain di-unsaturated trans-2-enoyl-[acyl-carrier protein] + NADH + H+ (R13273, EC 1.3.1.118). Catalysed by meromycolic acid enoyl-[acyl-carrier protein] reductase: XA26_29600.

## Further reactions
  Trehalose dimycolate => Mycolic acid. Trehalose dimycolate + H2O <=> Mycolic acid + Trehalose monomycolate (R13279). Catalysed by trehalose dimycolate hydrolase: XA26_13270, XA26_15340; trehalose dimycolate hydrolase: XA26_20960.
  Apo-[acyl-carrier protein] => Acyl-carrier protein. CoA + Apo-[acyl-carrier protein] <=> Adenosine 3',5'-bisphosphate + Acyl-carrier protein (R01625, EC 2.7.8.7). Catalysed by holo-[acyl-carrier protein] synthase: XA26_41450, XA26_56260; enterobactin synthetase component D / holo-[acyl-carrier protein] synthase: XA26_25490.

## Other genes on the map
  /: holo-[acyl-carrier protein] synthase [EC:6.3.2.14 2.7.8.7]
  XA26_21240: MbtL-like protein [K02078]
  XA26_37920: Acyl carrier protein [K02078]
  XA26_53870: hypothetical protein [K02078]
  XA26_09780: Fatty acid desaturase occurring in virulence cluster [K03921; EC 1.14.19.2, 1.14.19.11, 1.14.19.26]
  XA26_10630: Fatty acid desaturase occurring in virulence cluster [K03921; EC 1.14.19.2, 1.14.19.11, 1.14.19.26]
  XA26_57450: Fatty acid desaturase occurring in virulence cluster [K03921; EC 1.14.19.2, 1.14.19.11, 1.14.19.26]
  XA26_46830: Fatty acid desaturase occurring in virulence cluster [K03922; EC 1.14.19.2, 1.14.19.-]
  XA26_52380: putative MYCOLIC ACID SYNTHASE UMAA1 [K26590; EC 2.1.1.-]
  XA26_13750: Cyclopropane-fatty-acyl-phospholipid synthase [K26595]

## Modules complete in this genome
  Mycolic acid biosynthesis, meromycolic acid + alpha-carboxyacyl-CoA + trehalose => TMM => TDM/mAGP/GMM (M00887)
